Methane metabolism in unclassified Prevotella (metagenomic species pangenome msp_1014)
Subsystem of Gut microbiome atlas model msp_1014, a genome-scale metabolic model of unclassified Prevotella (metagenomic species pangenome msp_1014). It holds 4 reactions.
The model file names no subsystems; reactions are grouped by the subsystem or pathway that their identifiers have in BiGG, VMH, KEGG or MetaCyc, so a group may be only a fragment of its pathway.

reaction | equation | compartment | EC | gene rule | PMID
rxn07849 | H2O + Formylmethanofuran <=> Formate + Methanofuran | cytosol | 1.2.99.5 | - | -
rxn00545: ATP:D-fructose-6-phosphate 1-phosphotransferase | ATP + D-fructose-6-phosphate => ADP + D-fructose-1,6-bisphosphate | cytosol | 2.7.1.11 | - | -
rxn00549: D-Fructose-1,6-bisphosphate 1-phosphohydrolase | H2O + D-fructose-1,6-bisphosphate => Phosphate + H+ + D-fructose-6-phosphate | cytosol | 3.1.3.11 | - | -
rxn00786: D-Fructose-1,6-bisphosphate D-glyceraldehyde-3-phosphate-lyase | D-fructose-1,6-bisphosphate <=> Glycerone-phosphate + Glyceraldehyde3-phosphate | cytosol | 4.1.2.13 | - | -